Trehalose biosynthesis in Acinetobacter puyangensis

Class: Glycan biosynthesis. Proteins placed by automatic annotation (unreviewed entries).

Member: trehalose-phosphatase (EC 3.1.3.12). Genes: SAMN05421731_101786 (A0A240E573)
  alpha,alpha-trehalose 6-phosphate + H2O = alpha,alpha-trehalose + phosphate [RHEA:23420]
